A KEGG organism pathway
Organism: Spiroplasma phoeniceum (Prokaryotes > Bacteria > Mycoplasmatota > Spiroplasma)
Derived from the reference map by orthology, which does not show that the pathway is active here.

## Genes
SDAV_001792: enolase [K01689; EC 4.2.1.11]
SDAV_001935: polyribonucleotide nucleotidyltransferase [K00962; EC 2.7.7.8]
SDAV_001084: putative ribonuclease R [K12573; EC 3.1.13.1]
SDAV_001541: putative ATP-dependent RNA helicase [K05592; EC 5.6.2.7]
SDAV_00581: hypothetical protein [K18682; EC 3.1.-.-]
SDAV_00858: metallo-beta-lactamase superfamily hydrolase [K12574; EC 3.1.-.-]
SDAV_00672: metallo-beta-lactamase family protein [K12574; EC 3.1.-.-]
SDAV_001643: 6-phosphofructokinase [K00850; EC 2.7.1.11]
SDAV_001938: molecular chaperone DnaK [K04043]
SDAV_001494: chaperonin GroEL [K04077; EC 5.6.1.7]

This pathway is RNA degradation - Spiroplasma phoeniceum.
KEGG pathway sphh03018
Class: Genetic Information Processing > Folding, sorting and degradation

The correct processing, quality control and turnover of cellular RNA molecules are critical to many aspects in the expression of genetic information. In eukaryotes, two major pathways of mRNA decay exist and both pathways are initiated by poly(A) shortening of the mRNA. In the 5' to 3' pathway, this is followed by decapping which then permits the 5' to 3' exonucleolytic degradation of transcripts. In the 3' to 5' pathway, the exosome, a large multisubunit complex, plays a key role. The exosome exists in archaeal cells, too. In bacteria, endoribonuclease E, a key enzyme involved in RNA decay and processing, organizes a protein complex called degradosome. RNase E or R interacts with the phosphate-dependent exoribonuclease polynucleotide phosphorylase, DEAD-box helicases, and additional factors in the RNA-degrading complex.
